DTDP-L-rhamnose biosynthesis in Paracoccus jeotgali

Class: Carbohydrate biosynthesis. Proteins placed by automatic annotation (unreviewed entries).

Member: dTDP-4-dehydrorhamnose 3,5-epimerase (EC 5.1.3.13). Genes: rfbC (CYR75_09880, A0A2K9MFX3)
  dTDP-4-dehydro-6-deoxy-alpha-D-glucose = dTDP-4-dehydro-beta-L-rhamnose [RHEA:16969]
Member: dTDP-4-dehydrorhamnose reductase (EC 1.1.1.133). Genes: rfbD (CYR75_09890, A0A2K9MFY2)
  dTDP-beta-L-rhamnose + NADP(+) = dTDP-4-dehydro-beta-L-rhamnose + NADPH + H(+) [RHEA:21796]
